MapMan bin: Protein biosynthesis > organelle machinery > mitochondrial ribosome > mitochondrial ribosome-associated proteins > regulatory protein (PNM1)
Species: Glycine max
Database: MapMan bin assignment (PLAZA 5.0)
Identifier: 17.7.1.3.1
Parent bin: Protein biosynthesis > organelle machinery > mitochondrial ribosome > mitochondrial ribosome-associated proteins

Genes assigned to this bin (2):
- LOC100782387 (pentatricopeptide repeat-containing protein PNM1, mitochondrial)
- LOC100808101 (pentatricopeptide repeat-containing protein PNM1, mitochondrial)
